RNA biosynthesis > RNA polymerase II-dependent transcription > transcription elongation > ELONGATOR transcription elongation complex > component ELP5
Populus trichocarpa, MapMan bin assignment (PLAZA 5.0)

Identifier: 15.3.5.2.5
Parent bin: RNA biosynthesis > RNA polymerase II-dependent transcription > transcription elongation > ELONGATOR transcription elongation complex

Genes assigned to this bin (2):
- LOC18099485 (elongator complex protein 5)
- LOC18110001 (elongator complex protein 5)
